Chorismate biosynthesis in Paecilomyces variotii No. 5

Class: Metabolic intermediate biosynthesis. Proteins placed by automatic annotation (unreviewed entries).

Sub-pathway: chorismate from D-erythrose 4-phosphate and phosphoenolpyruvate
Step 1 of 7: 3-deoxy-7-phosphoheptulonate synthase (EC 2.5.1.54). Genes: PVAR5_7173 (V5FKN9)
  D-erythrose 4-phosphate + phosphoenolpyruvate + H2O = 7-phospho-2-dehydro-3-deoxy-D-arabino-heptonate + phosphate [RHEA:14717]
Step 6 of 7: 3-phosphoshikimate 1-carboxyvinyltransferase (EC 2.5.1.19); 3-dehydroquinate synthase (EC 4.2.3.4); 3-dehydroquinate dehydratase (EC 4.2.1.10); shikimate dehydrogenase (NADP(+)) (EC 1.1.1.25); shikimate kinase (EC 2.7.1.71). Genes: PVAR5_5234 (V5G3J7)
  3-phosphoshikimate + phosphoenolpyruvate = 5-O-(1-carboxyvinyl)-3-phosphoshikimate + phosphate [RHEA:21256]
  7-phospho-2-dehydro-3-deoxy-D-arabino-heptonate = 3-dehydroquinate + phosphate [RHEA:21968]
  3-dehydroquinate = 3-dehydroshikimate + H2O [RHEA:21096]
  shikimate + NADP(+) = 3-dehydroshikimate + NADPH + H(+) [RHEA:17737]
  shikimate + ATP = 3-phosphoshikimate + ADP + H(+) [RHEA:13121]
Step 7 of 7: chorismate synthase (EC 4.2.3.5). Genes: PVAR5_1852 (V5FA93)
  5-O-(1-carboxyvinyl)-3-phosphoshikimate = chorismate + phosphate [RHEA:21020]

Not placed at a step:
Other members. Genes: PVAR5_1294 (V5FSP0)
